One subsystem of EMBL GEMs Mycobacterium mucogenicum CSUR P2099, a genome-scale metabolic model of Mycobacterium mucogenicum CSUR P2099: 3 reactions and 1 gene.
The model file names no subsystems; reactions are grouped by the subsystem or pathway that their identifiers have in BiGG, VMH, KEGG or MetaCyc, so a group may be only a fragment of its pathway.

1. Mannase
   H2O + Mannotetraose -> D-Mannose + Mannotriose (beta-1,4)  (cytosol)
   Genes: BN2644_RS00595

2. Mannase
   H2O + Mannotriose (beta-1,4) -> D-Mannose + Mannobiose (beta-1,4)  (cytosol)
   Genes: BN2644_RS00595

3. Mannase
   H2O + Mannobiose (beta-1,4) -> 2 D-Mannose  (cytosol)
   Genes: BN2644_RS00595

Subsystem: Mannan Metabolism